# Protein homeostasis > autophagy > phagophore expansion > ATG12-ATG5-ATG16 conjugation system > regulatory factor (ATG16)

Organism: Oryza sativa Kitaake
Source: MapMan bin assignment (PLAZA 5.0)

Genes assigned to this bin (1):
- OsKitaake03g336300

Identifier: 19.3.3.3.3
Parent bin: Protein homeostasis > autophagy > phagophore expansion > ATG12-ATG5-ATG16 conjugation system
